# RNA processing > pre-RNA splicing > U12-type-intron-specific minor spliceosome > U11/U12 small nuclear ribonucleoprotein particle (snRNP) > protein factor (U11/U12-65K)

Organism: Zea mays
Source: MapMan bin assignment (MapMan store resource 537)

Genes assigned to this bin (1):
- LOC100193767 (U11/U12 small nuclear ribonucleoprotein 65 kDa protein)

Identifier: 16.1.2.2.4
Parent bin: RNA processing > pre-RNA splicing > U12-type-intron-specific minor spliceosome > U11/U12 small nuclear ribonucleoprotein particle (snRNP)
